Organism: Maribius THAF1, genome GCF_009363795.1 (Alphaproteobacteria); 4 of 37 orthologous groups of one pathway present.

- MltE, Lytic murein transglycosylase or regulatory protein (may contain LysM/invasin domain), includes type III secretion system proteins IagB/IpgF/YsaH (COG0741): FIU81_RS01585 (WP_124111008.1, 157 aa), FIU81_RS01800 (WP_320414784.1, 266 aa), FIU81_RS05965 (WP_124112653.1, 295 aa), FIU81_RS07155 (WP_124112874.1, 198 aa), FIU81_RS14950 (WP_124110287.1, 650 aa)
- SctL, Flagellar biosynthesis/Type III secretion system stator protein FliH/YscL/OrgB/HrpE, SctL family (COG1317): FIU81_RS16075 (WP_124110086.1, 199 aa)
- SctN, Flagellar biosynthesis/Type III secretion system ATPase FliI/YscN/InvC/EscN, SctN family (COG1157): FIU81_RS16175 (WP_124110068.1, 444 aa)
- SctQ, Flagellar biosynthesis/Type III secretion system protein FliN/YscQ/SpaO/HrcQ, SctQ family (COG1886): FIU81_RS16070 (WP_124110087.1, 94 aa)
Not found in this genome: FlgN (COG3418), LcrH (COG6021), LcrQ (COG6030), SctA (COG6009), SctB (COG6010), SctD (COG6011), SctE (COG5613), SctF (COG6012), SctG (COG3126), SctI (COG6013), SctJ (COG4669), SctK (COG6014), SctO (COG6015), SctP (COG6016), SctR (COG4790), SctS (COG4794), SctT (COG4791), SctU (COG4792), SctV (COG4789), SctW (COG6017), SycN (COG6023), TyeA (COG6024), YlqH (COG2257), YopE (COG6025), YopH (COG5599), YopM (COG4886), YopP (COG6026), YopR (COG6028), YopT (COG6029), YscB (COG6020), YscE (COG6019), YscG (COG6018), YscX (COG6022)

Pathway or system: Type III secretion system.
